FMN biosynthesis in Weeksella virosa DSM 16922

Class: Cofactor biosynthesis. Proteins placed by automatic annotation (unreviewed entries).

Sub-pathway: FMN from riboflavin (ATP route)
Step 1 of 1: riboflavin kinase (EC 2.7.1.26); FAD synthase (EC 2.7.7.2). Genes: Weevi_0877 (F0P190)
  riboflavin + ATP = FMN + ADP + H(+) [RHEA:14357]
  FMN + ATP + H(+) = FAD + diphosphate [RHEA:17237]
